L-threonine biosynthesis in Collinsella stercoris DSM 13279

Class: Amino-acid biosynthesis. Proteins placed by automatic annotation (unreviewed entries).

Sub-pathway: L-threonine from L-aspartate
Step 1 of 5: aspartate kinase (EC 2.7.2.4). Genes: COLSTE_00229 (B6G839)
  L-aspartate + ATP = 4-phospho-L-aspartate + ADP [RHEA:23776]
Step 2 of 5: aspartate-semialdehyde dehydrogenase (EC 1.2.1.11). Genes: asd (COLSTE_00230, B6G840)
  L-aspartate 4-semialdehyde + phosphate + NADP(+) = 4-phospho-L-aspartate + NADPH + H(+) [RHEA:24284]
Step 3 of 5: homoserine dehydrogenase (EC 1.1.1.3). Genes: COLSTE_01334 (B6GB76)
  L-homoserine + NAD(+) = L-aspartate 4-semialdehyde + NADH + H(+) [RHEA:15757]
  L-homoserine + NADP(+) = L-aspartate 4-semialdehyde + NADPH + H(+) [RHEA:15761]
Step 4 of 5: homoserine kinase (EC 2.7.1.39). Genes: thrB (COLSTE_00225, B6G835)
  L-homoserine + ATP = O-phospho-L-homoserine + ADP + H(+) [RHEA:13985]
